Organism: Bradyrhizobium stylosanthis. Proteins placed by automatic annotation (unreviewed entries).

Sub-pathway: sulfite from sulfate
Step 1 of 3: sulfate adenylyltransferase (EC 2.7.7.4). Genes: cysD (FBZ96_11279, A0A560D4T7), cysD (FBZ96_1023, A0A560E2C1)
  sulfate + ATP + H(+) = adenosine 5'-phosphosulfate + diphosphate [RHEA:18133]
Step 1 of 3: sulfate adenylyltransferase (EC 2.7.7.4); adenylyl-sulfate kinase (EC 2.7.1.25). Genes: cysC (FBZ96_11280, A0A560D4M4), cysC (FBZ96_10987, A0A560D9E5), cysN (FBZ96_1022, A0A560E2B7)
  sulfate + ATP + H(+) = adenosine 5'-phosphosulfate + diphosphate [RHEA:18133]
  adenosine 5'-phosphosulfate + ATP = 3'-phosphoadenylyl sulfate + ADP + H(+) [RHEA:24152]

Pathway: hydrogen sulfide biosynthesis (sulfur metabolism) in Bradyrhizobium stylosanthis.
